Enzyme: Tbp
Organism: Mus musculus (translated from human by orthology)
Modification: phosphorylation
Protein name: TATA-box-binding protein

Substrates and sites (the sources may list a subunit or partner of the modifying enzyme):
1. Gtf2a1: Ser282 [KEA; PMID 11278496]; Ser318 [KEA; PMID 11278496]; Ser323 [KEA; PMID 11278496]